# Vancomycin resistance - Alterisphingorhabdus coralli
KEGG pathway acoa01502
Organism: Alterisphingorhabdus coralli (Prokaryotes > Bacteria > Alphaproteobacteria > Alterisphingorhabdus)
Projected from a reference pathway through KEGG orthologs, so not all of it need apply to this organism.
Only part of this genome's gene assignments is listed here.
Class: Human Diseases > Drug resistance: antimicrobial

Vancomycin (VCM) is a glycopeptide antibiotic agent that inhibits the synthesis of peptidolgycan in the production of bacterial cell walls. It is active in most Gram-positive bacteria and acts by binding to the D-Ala-D-Ala C-terminus of pentapeptide, thus blocking the addition of subunits to the peptidoglycan backbone. The resistance to VCM was first described among enterococci in the late 1980s in Europe. Subsequently, vancomycin-resistant enteococci (VRE) have been observed in many countries. The genes encoding resistance are carried on plasmids that can tranfer themselves from cell to cell and on tranponsons that can jump from plamids to the chromosome. Up to now, at least six resistance operon types are characterized, namely VanA, VanB, VanC, VanD, VanE and VanG. The VanA and VanB operons are detected on plasmids or in the chromosome, whereas the rest are found in the chromosome. In addition, Streptomyces, which is non-pathogenic, non-glycopeptide-producing actinomycete, also shows high-level resistance to VCM. In Streptomyces, novel genes (vanK and vanJ) are characterized with no counterparts found in the resistance clusters of pathogenic bacteria. The expression of vancomycin resistance pathway is induced by the VanS-VanR two component system, and D-Ala-D-Lac or D-Ala-D-Ser dipsipeptides are formed in place of D-Ala-D-Ala dipeptide. Thus, VCM cannot bind to pentadepsipeptide[D-Lac] or pentadepsipeptide[D-Ser]. The D-Ala-D-Lac variation shows high levels of resistance to VCM, especially in VanA type, wheras the D-Ala-D-Ser variation shows low levels of resistance. The modified pepidoglycan can interact with cross-linking enzymes (PBPs), thus cell wall is successfully formed.

## Genes
- mraY (RB602_05395): phospho-N-acetylmuramoyl-pentapeptide-transferase [K01000; EC 2.7.8.13]
- alr (RB602_09055): alanine racemase [K01775; EC 5.1.1.1]
- murF (RB602_05390): UDP-N-acetylmuramoyl-tripeptide--D-alanyl-D-alanine ligase [K01929; EC 6.3.2.10]
- murG (RB602_05410): UDP-N-acetylglucosamine--N-acetylmuramyl-(pentapeptide) pyrophosphoryl-undecaprenol N-acetylglucosamine transferase [K02563; EC 2.4.1.227]
